Organism: Eragrostis curvula
Source: MapMan bin assignment (PLAZA 5.0)

Genes assigned to this bin (3):
- EJB05_19327
- MOCS3
- EJB05_19348

MapMan bin: Coenzyme metabolism > molybdenum cofactor biosynthesis > molybdopterin biosynthesis > sulphurylase (CNX5)
Identifier: 7.1.2.1
Parent bin: Coenzyme metabolism > molybdenum cofactor biosynthesis > molybdopterin biosynthesis
